A KEGG organism pathway
Organism: Odobenus rosmarus divergens (Pacific walrus) (Eukaryotes > Animals > Mammals > Carnivora)
Derived from the reference map by orthology, which does not show that the pathway is active here.

## Interactions and regulation (reference wiring, genes placed by orthology)
Key: -> activation, -| inhibition, => induced expression, =| repressed expression, --- binding, -+- dissociation, ..> indirect effect, -/- lost interaction, ... state change.
101364985 [OLFR] group (101364985 [OLFR], 101366268 [OLFR], 101366844 [OLFR], 101368434 [OLFR], 101368741 [OLFR], 101369362 [OLFR], 101370669 [OLFR], 101372632 [OLFR], 101373960 [OLFR], 101377230 [OLFR], 101379790 [OLFR], 101381766 [OLFR], 101382998 [OLFR], 101383905 [OLFR], 101386045 [OLFR], 101386164 [OLFR], 105757073 [OLFR]) -> GNAL group (GNAL, GNB1, GNG7, GNG13)
GNAL group -> ADCY3
ADCY3 -> 3',5'-Cyclic AMP
3',5'-Cyclic AMP -> CNGA2/CNGA4/CNGB1
Calcium cation -> ANO2
Calcium cation -> NCALD (binding/association)
NCALD -> GUCY2D/101377149 [GUCY2D_E]
GUCY2D/101377149 [GUCY2D_E] -> 3',5'-Cyclic GMP
3',5'-Cyclic GMP -> PRKG2; CNGA3
GRK2/GRK3 -| 101364985 [OLFR] group (phosphorylation)
3',5'-Cyclic AMP -> PRKACB/PRKACA
PRKACB/PRKACA -| 101364985 [OLFR] group (phosphorylation)
ARRB2/ARRB1 -| 101364985 [OLFR] group (phosphorylation)
RGS2 -| ADCY3
3',5'-Cyclic GMP -> PDE2A
Calcium cation -> CALM2 group (CALM2, CALML6, CALM3, CALML3, CALML5, CALM1, CALML4, 101372085 [CALM], 101373722 [CALM], 101386691 [CALM]) (binding/association)
CALM2 group -| CNGA2/CNGA4/CNGB1
CALM2 group -> CAMK2G group (CAMK2G, CAMK2D, CAMK2A, CAMK2B); PDE1C/PDE1A/PDE1B
CAMK2G group -| ADCY3 (phosphorylation)

## Genes
GRK2 (101384757): beta-adrenergic receptor kinase 1 [K00910; EC 2.7.11.15]
GRK3 (101385645): beta-adrenergic receptor kinase 2 [K00910; EC 2.7.11.15]
CALM2 (101366685): calmodulin isoform X1 [K02183]
CALML6 (101370824): calmodulin-like protein 6 [K02183]
CALM3 (101371788): calmodulin [K02183]
101372085: calmodulin-A-like [K02183]
101373722: calmodulin-alpha-like [K02183]
CALML3 (101376265): calmodulin-like protein 3 [K02183]
CALML5 (101376564): calmodulin-like protein 5 [K02183]
CALM1 (101379187): calmodulin isoform X1 [K02183]
CALML4 (101384567): LOW QUALITY PROTEIN: calmodulin-like protein 4 [K02183]
101386691: calmodulin-like [K02183]
101364985: LOW QUALITY PROTEIN: olfactory receptor 10S1 [K04257]
101366268: olfactory receptor 52N1 [K04257]
101366844: olfactory receptor 4F3/4F16/4F29-like [K04257]
101368434: olfactory receptor 1361-like [K04257]
101368741: olfactory receptor 9I1-like [K04257]
101369362: olfactory receptor 4P4-like [K04257]
101370669: olfactory receptor 52N2-like [K04257]
101372632: olfactory receptor 6M1 [K04257]
101373960: LOW QUALITY PROTEIN: olfactory receptor-like protein OLF1 [K04257]
101377230: olfactory receptor 2H2-like [K04257]
101379790: olfactory receptor 1E1-like [K04257]
101381766: LOW QUALITY PROTEIN: olfactory receptor 52Z1-like [K04257]
101382998: LOW QUALITY PROTEIN: olfactory receptor 6C75-like [K04257]
101383905: olfactory receptor 10AG1-like [K04257]
101386045: olfactory receptor 4K13-like [K04257]
101386164: olfactory receptor 8S1-like [K04257]
105757073: olfactory receptor 10J1-like [K04257]
PRKACB (101367408): cAMP-dependent protein kinase catalytic subunit beta [K04345; EC 2.7.11.11]
PRKACA (101383001): cAMP-dependent protein kinase catalytic subunit alpha isoform X1 [K04345; EC 2.7.11.11]
ARRB2 (101380767): beta-arrestin-2 isoform X1 [K04439]
ARRB1 (101382651): beta-arrestin-1 isoform X1 [K04439]
CAMK2G (101367567): calcium/calmodulin-dependent protein kinase type II subunit gamma isoform X2 [K04515; EC 2.7.11.17]
CAMK2D (101375584): calcium/calmodulin-dependent protein kinase type II subunit delta [K04515; EC 2.7.11.17]
CAMK2A (101375944): calcium/calmodulin-dependent protein kinase type II subunit alpha isoform X1 [K04515; EC 2.7.11.17]
CAMK2B (101384300): calcium/calmodulin-dependent protein kinase type II subunit beta isoform X1 [K04515; EC 2.7.11.17]
GNB1 (101381482): guanine nucleotide-binding protein G(I)/G(S)/G(T) subunit beta-1 isoform X1 [K04536]
GNG7 (101363588): guanine nucleotide-binding protein G(I)/G(S)/G(O) subunit gamma-7 [K04543]
GNG13 (101382152): guanine nucleotide-binding protein G(I)/G(S)/G(O) subunit gamma-13 [K04547]
GNAL (101380718): guanine nucleotide-binding protein G(olf) subunit alpha isoform X1 [K04633]
CNGA2 (101368266): cyclic nucleotide-gated olfactory channel [K04949]
CNGA3 (101376220): cyclic nucleotide-gated cation channel alpha-3 [K04950]
CNGA4 (101382492): cyclic nucleotide-gated cation channel alpha-4 [K04951]
CNGB1 (101381529): cyclic nucleotide-gated cation channel beta-1 [K04952]
SLC8A2 (101364689): sodium/calcium exchanger 2 isoform X1 [K05849]
SLC8A1 (101367838): sodium/calcium exchanger 1 isoform X2 [K05849]
SLC8A3 (101373996): sodium/calcium exchanger 3 isoform X1 [K05849]
ADCY3 (101368682): adenylate cyclase type 3 [K08043; EC 4.6.1.1]
101377149: olfactory guanylyl cyclase GC-D-like [K12321; EC 4.6.1.2]
GUCY2D (101383563): retinal guanylyl cyclase 1 [K12321; EC 4.6.1.2]
SLC24A4 (101384471): solute carrier family 24 (sodium/potassium/calcium exchanger), member 4 [K13752]
PDE1C (101363002): calcium/calmodulin-dependent 3',5'-cyclic nucleotide phosphodiesterase 1C isoform X1 [K13755; EC 3.1.4.17]
PDE1A (101365244): calcium/calmodulin-dependent 3',5'-cyclic nucleotide phosphodiesterase 1A isoform X1 [K13755; EC 3.1.4.17]
PDE1B (101380225): calcium/calmodulin-dependent 3',5'-cyclic nucleotide phosphodiesterase 1B [K13755; EC 3.1.4.17]
RGS2 (101373896): regulator of G-protein signaling 2 [K18154]
PDE2A (101368284): cGMP-dependent 3',5'-cyclic phosphodiesterase isoform X1 [K18283; EC 3.1.4.17]
PRKG2 (101381093): cGMP-dependent protein kinase 2 isoform X1 [K19477; EC 2.7.11.12]
ANO2 (101367932): anoctamin-2 [K19497]
NCALD (101383098): neurocalcin delta [K19695]

Name of this pathway: Olfactory transduction - Odobenus rosmarus divergens (Pacific walrus)
KEGG pathway oro04740
Class: Organismal Systems > Sensory system
